L-histidine biosynthesis in Dactylellina haptotyla CBS 200.50

Class: Amino-acid biosynthesis. Proteins placed by automatic annotation (unreviewed entries).

Sub-pathway: L-histidine from 5-phospho-alpha-D-ribose 1-diphosphate
Step 1 of 9: ATP phosphoribosyltransferase (EC 2.4.2.17). Genes: H072_1492 (S8AU74)
  1-(5-phospho-beta-D-ribosyl)-ATP + diphosphate = 5-phospho-alpha-D-ribose 1-diphosphate + ATP [RHEA:18473]
Step 3 of 9: phosphoribosyl-AMP cyclohydrolase (EC 3.5.4.19); phosphoribosyl-ATP diphosphatase (EC 3.6.1.31); histidinol dehydrogenase (EC 1.1.1.23). Genes: H072_6118 (S8AAT4)
  1-(5-phospho-beta-D-ribosyl)-5'-AMP + H2O = 1-(5-phospho-beta-D-ribosyl)-5-[(5-phospho-beta-D-ribosylamino)methylideneamino]imidazole-4-carboxamide [RHEA:20049]
  1-(5-phospho-beta-D-ribosyl)-ATP + H2O = 1-(5-phospho-beta-D-ribosyl)-5'-AMP + diphosphate + H(+) [RHEA:22828]
  L-histidinol + 2 NAD(+) + H2O = L-histidine + 2 NADH + 3 H(+) [RHEA:20641]
Step 4 of 9: 1-(5-phosphoribosyl)-5-[(5-phosphoribosylamino)methylideneamino]imidazole-4-carboxamide isomerase (EC 5.3.1.16). Genes: H072_3424 (S8C4G3)
  1-(5-phospho-beta-D-ribosyl)-5-[(5-phospho-beta-D-ribosylamino)methylideneamino]imidazole-4-carboxamide = 5-[(5-phospho-1-deoxy-D-ribulos-1-ylimino)methylamino]-1-(5-phospho-beta-D-ribosyl)imidazole-4-carboxamide [RHEA:15469]
Step 5 of 9: imidazole glycerol-phosphate synthase (EC 4.3.2.10); glutaminase (EC 3.5.1.2). Genes: H072_8353 (S8A560)
  5-[(5-phospho-1-deoxy-D-ribulos-1-ylimino)methylamino]-1-(5-phospho-beta-D-ribosyl)imidazole-4-carboxamide + L-glutamine = D-erythro-1-(imidazol-4-yl)glycerol 3-phosphate + 5-amino-1-(5-phospho-beta-D-ribosyl)imidazole-4-carboxamide + L-glutamate + H(+) [RHEA:24793]
  L-glutamine + H2O = L-glutamate + NH4(+) [RHEA:15889]
Step 6 of 9: imidazoleglycerol-phosphate dehydratase (EC 4.2.1.19). Genes: H072_4921 (S8BNV3)
  D-erythro-1-(imidazol-4-yl)glycerol 3-phosphate = 3-(imidazol-4-yl)-2-oxopropyl phosphate + H2O [RHEA:11040]
Step 8 of 9: histidinol-phosphatase (EC 3.1.3.15). Genes: H072_1868 (S8C8Z4)
  L-histidinol phosphate + H2O = L-histidinol + phosphate [RHEA:14465]
